Organism: Nitrospirillum iridis. Proteins placed by automatic annotation (unreviewed entries).

Sub-pathway: ADP-L-glycero-beta-D-manno-heptose from D-glycero-beta-D-manno-heptose 7-phosphate
Step 1 of 4: D-glycero-beta-D-manno-heptose-7-phosphate kinase (EC 2.7.1.167); D-glycero-beta-D-manno-heptose 1-phosphate adenylyltransferase (EC 2.7.7.70). Genes: hldE (FHS74_003540, A0A7X0B0Z7)
  D-glycero-beta-D-manno-heptose 7-phosphate + ATP = D-glycero-beta-D-manno-heptose 1,7-bisphosphate + ADP + H(+) [RHEA:27473]
  D-glycero-beta-D-manno-heptose 1-phosphate + ATP + H(+) = ADP-D-glycero-beta-D-manno-heptose + diphosphate [RHEA:27465]
Step 3 of 4: D-glycero-beta-D-manno-heptose 1-phosphate adenylyltransferase (EC 2.7.7.70); D-glycero-beta-D-manno-heptose-7-phosphate kinase (EC 2.7.1.167). Genes: hldE (FHS74_004388, A0A7X0EEE4)
  D-glycero-beta-D-manno-heptose 1-phosphate + ATP + H(+) = ADP-D-glycero-beta-D-manno-heptose + diphosphate [RHEA:27465]
  D-glycero-beta-D-manno-heptose 7-phosphate + ATP = D-glycero-beta-D-manno-heptose 1,7-bisphosphate + ADP + H(+) [RHEA:27473]
Step 4 of 4: ADP-glyceromanno-heptose 6-epimerase (EC 5.1.3.20). Genes: hldD (FHS74_003539, A0A7X0B1H9), hldD (FHS74_004390, A0A7X0EGP5)
  ADP-D-glycero-beta-D-manno-heptose = ADP-L-glycero-beta-D-manno-heptose [RHEA:17577]

Pathway: ADP-L-glycero-beta-D-manno-heptose biosynthesis (nucleotide-sugar biosynthesis) in Nitrospirillum iridis.
